EMBL GEMs Leptonema illini DSM 21528: genome-scale metabolic model of Leptonema illini DSM 21528
Built automatically with CarveMe from the RefSeq genome (Machado et al. 2018, PMID 30192979).

The model has 1436 reactions, 1070 metabolites and 653 genes. Metabolites by compartment: cytosol 778, periplasm 165, extracellular space 127.
The model file names no subsystems; reactions are grouped by the subsystem or pathway that their identifiers have in BiGG, VMH, KEGG or MetaCyc, so a group may be only a fragment of its pathway.

Subsystems (reactions, genes):
- Exchange and demand reactions: 129, 0
- Glycerophospholipid metabolism: 127, 21
- Cell Envelope Biosynthesis: 117, 42
- Cofactor and Prosthetic Group Biosynthesis: 108, 100
- Transport, Inner Membrane: 90, 31
- Nucleotide Salvage Pathway: 67, 48
- Transport, Outer Membrane Porin: 55, 4
- Lipopolysaccharide Biosynthesis / Recycling: 54, 23
- Membrane Lipid Metabolism: 53, 21
- Alternate Carbon Metabolism: 49, 51
- Transport: 42, 29
- Transport, extracellular: 34, 14
- Inorganic Ion Transport and Metabolism: 31, 25
- Arginine and proline metabolism: 25, 23
- Purine and Pyrimidine Biosynthesis: 24, 22
- Glycolysis / Gluconeogenesis: 22, 26
- Tyrosine, Tryptophan, and Phenylalanine Metabolism: 19, 24
- Valine, leucine, and isoleucine metabolism: 17, 14
- Transport, Outer Membrane: 16, 4
- Methionine Metabolism: 14, 10
- Reactions with no subsystem: 14, 10
- Oxidative Phosphorylation: 14, 13
- Murein Recycling: 13, 12
- Threonine and Lysine Metabolism: 13, 13
- Murein Biosynthesis: 11, 8
- PHAs Metabolism: 10, 1
- Histidine metabolism: 10, 11
- Citric Acid Cycle: 9, 10
- Glycine and Serine Metabolism: 9, 10
- Membrane Metabolism: 9, 1
- Pentose phosphate pathway: 9, 9
- Pyruvate metabolism: 8, 9
- Cysteine Metabolism: 8, 15
- Fatty Acid Metabolism: 8, 1
- Vitamins and Cofactor Biosynthesis: 8, 4
- Folate Metabolism: 8, 4
- 4 hydroxyphenylacetate catabolism: 7, 3
- Aromatic Compounds Degradation, B Ketoadipate pathway: 7, 2
- Central Metabolism: 7, 10
- Lysine metabolism: 6, 4
- Aromatic Compound degradation: 6, 2
- Nitrogen metabolism: 6, 4
- Anaplerotic Reactions: 6, 5
- Lipids: 5, 2
- Alanine and Aspartate Metabolism: 5, 6
- Sulfur metabolism: 5, 3
- Energy Metabolism: 5, 5
- Amino acids and related molecules: 5, 4
- NAD Metabolism: 5, 3
- Nucleotides and nucleic acids: 4, 4
- TCA cycle: 4, 4
- Valine, leucine and isoleucine degradation: 4, 3
- Glutamate metabolism: 4, 7
- Methylglyoxal Metabolism: 4, 4
- Fatty Acid Degradation: 3, 3
- Lysine biosynthesis: 3, 2
- Respiratory chain: 3, 3
- Glycine, serine and threonine metabolism: 3, 4
- Terpenoid backbone biosynthesis: 3, 2
- Fatty acid activation: 3, 3
- Fructose and mannose metabolism: 3, 4
- Glyoxylate and dicarboxylate metabolism: 3, 1
- Propanoate metabolism: 2, 6
- Nucleotide Metabolism: 2, 2
- Nucleotides: 2, 3
- Coenzymes and prosthetic groups: 2, 2
- Glycerolipid metabolism: 2, 3
- Butanoate metabolism: 2, 2
- cyanophycin metabolism: 2, 1
- Riboflavin metabolism: 2, 2
- Membrane bioenergetics: 2, 4
- Biomass and maintenance functions: 2, 4
- Respiration: 2, 2
- Pentose and glucuronate interconversions: 2, 1
- Glycine, serine, alanine, and threonine metabolism: 2, 1
- Benzoate degradation: 1, 2
- Urea cycle and metabolism of amino groups: 1, 1
- Pyruvate Met: 1, 1
- Purine metabolism (De novo): 1, 2
- Redox Metabolism: 1, 1
- Phenylalanine, tyrosine and tryptophan biosynthesis: 1, 2
- ROS Detoxification: 1, 1
- Other Amino Acid Metabolism: 1, 2
- Alternate Carbon and Nitrogen source, Amines and Polyamines Metabolism: 1, 1
- Purine metabolism: 1, 0
- Pyrimidine metabolism: 1, 1
- Pyrimidine catabolism: 1, 1
- Fatty acid synthesis: 1, 0
- Wood Ljungadhl Pathway: 1, 1
- One carbon pool by folate: 1, 1
- Glyoxylate Metabolism: 1, 1
- Glutathione metabolism: 1, 1
- Tyrosine metabolism: 1, 1
- Citrate cycle (TCA cycle): 1, 1
- Carbohydrates and related molecules: 1, 0
- Photosynthesis: 1, 1
- Inositol phosphate metabolism: 1, 0
- 1 2 Propanediol Catabolism: 1, 0
- Other: 1, 0
- Nitrite metabolism: 1, 1
- Amino Acid Metabolism: 1, 2
- Calvin cycle/Pentose phosphate pathway: 1, 0
- Vitamin B6 metabolism: 1, 1
- Pyridoxine Metabolism: 1, 1
- Secondary transporters: 1, 1
- Glycogen and sucrose metabolism: 1, 1
- Oxidoreduction of electron transfer metabolites: 1, 1
- Sulfur Cysteine and methionine metabolism: 1, 1
- Lipopolysaccharide biosynthesis: 1, 1
- Cofactor and Prosthetic Group Metabolism: 1, 3
- Nucleotide interconversion: 1, 0
- Tryptophan metabolism: 1, 4

Biomass reaction Biomass reaction: 0.000215957 10-Formyltetrahydrofolate + 0.497466 L-Alanine + 0.000215957 S-Adenosyl-L-methionine + 0.286451 L-Arginine + 0.233442 L-Asparagine + 0.233442 L-Aspartate + 52.4155 ATP + 0.00504062 Calcium + 0.00504062 Chloride + 0.000557809 Coenzyme A + 9.68419e-05 Co2+ + 0.129292 CTP + 0.000686609 Cu2+ + 0.0886878 L-Cysteine + 0.0253397 DATP + 0.0261638 DCTP + 0.0261638 DGTP + 0.0253397 DTTP + 0.000215957 Flavin adenine dinucleotide oxidized + 0.00650293 Fe2+ + 0.00756142 Fe3+ + 0.254849 L-Glutamine + 0.254849 L-Glutamate + 0.59329 Glycine + 0.208303 GTP + 47.0666 H2O + 0.0917461 L-Histidine + 0.281354 L-Isoleucine + 0.189029 Potassium + 0.436303 L-Leucine + 0.332324 L-Lysine + 0.148832 L-Methionine + 0.00840103 Magnesium + 0.000215957 5,10-Methylenetetrahydrofolate + 0.000669178 Mn2+ + 9.68419e-05 Menaquinol 8 + 0.00177318 Nicotinamide adenine dinucleotide + 0.000432883 Nicotinamide adenine dinucleotide phosphate + 0.179414 L-Phenylalanine + 0.214074 L-Proline + 0.000215957 Pyridoxal 5'-phosphate + 0.000215957 Riboflavin + 0.208977 L-Serine + 0.004201 Sulfate + 0.000215957 5,6,7,8-Tetrahydrofolate + 0.000215957 Thiamine diphosphate + 0.245675 L-Threonine + 0.0550478 L-Tryptophan + 0.133541 L-Tyrosine + 0.0968419 Undecaprenyl-diphospho-N-acetylmuramoyl-(N-acetylglucosamine)-L-ala-D-glu-meso-2,6-diaminopimeloyl-D-ala-D-ala + 0.139553 UTP + 0.409798 L-Valine + 0.000330231 Zinc => 52.2462 ADP + 52.2462 H+ + 52.242 Phosphate + 0.749462 Diphosphate